Arginine and proline metabolism in Streptomyces albus subsp albus NRRL F 4971
Subsystem of EMBL GEMs Streptomyces albus subsp albus NRRL F 4971, a genome-scale metabolic model of Streptomyces albus subsp albus NRRL F 4971. It holds 34 reactions and 42 genes.
The model file names no subsystems; reactions are grouped by the subsystem or pathway that their identifiers have in BiGG, VMH, KEGG or MetaCyc, so a group may be only a fragment of its pathway.

1. Acetylornithine deacetylase (ACODA), EC 3.5.1.16
   N2-Acetyl-L-ornithine + H2O → Acetate + Ornithine  (cytosol)
   Genes: WP_030542168.1 or WP_078843790.1

2. Ornithine carbamoyltransferase (OCBT), EC 2.1.3.3
   Carbamoyl phosphate + Ornithine ⇌ L-Citrulline + H+ + Phosphate  (cytosol)
   Genes: WP_030542085.1 or WP_030548826.1

3. Argininosuccinate synthase (ARGSS), EC 6.3.4.5
   L-Aspartate + ATP + L-Citrulline → AMP + N(omega)-(L-Arginino)succinate + H+ + Diphosphate  (cytosol)
   Genes: WP_030542061.1 or WP_030542086.1

4. Argininosuccinate lyase (ARGSL), EC 4.3.2.1
   N(omega)-(L-Arginino)succinate ⇌ L-Arginine + Fumarate  (cytosol)
   Genes: WP_030542060.1 or WP_030542080.1 or WP_051722333.1

5. Ornithine transaminase (ORNTA), EC 2.6.1.13
   2-Oxoglutarate + Ornithine → L-Glutamate + L-Glutamate 5-semialdehyde  (cytosol)
   Genes: WP_051722727.1 or WP_078843160.1

6. L-glutamate 5-semialdehyde dehydratase (spontaneous) (G5SADs)
   L-Glutamate 5-semialdehyde → 1-Pyrroline-5-carboxylate + H+ + H2O  (cytosol)
   Genes: none (spontaneous)

7. 1-pyrroline-5-carboxylate dehydrogenase (P5CD), EC 1.5.1.12
   1-Pyrroline-5-carboxylate + 2 H2O + NAD+ → L-Glutamate + H+ + NADH  (cytosol)
   Genes: WP_030546567.1

8. N-acetylglutamate synthase (ACGS), EC 2.3.1.1
   Acetyl-CoA + L-Glutamate → N-Acetyl-L-glutamate + CoA + H+  (cytosol)
   Genes: WP_030542076.1 or WP_030543964.1

9. Acetylglutamate kinase (ACGK), EC 2.7.2.8
   N-Acetyl-L-glutamate + ATP → N-Acetyl-L-glutamyl 5-phosphate + ADP  (cytosol)
   Genes: WP_030542075.1

10. N-acetyl-g-glutamyl-phosphate reductase (AGPR), EC 1.2.1.38
   N-Acetyl-L-glutamate 5-semialdehyde + NADP+ + Phosphate ⇌ N-Acetyl-L-glutamyl 5-phosphate + H+ + NADPH  (cytosol)
   Genes: WP_030542077.1

11. Acetylornithine transaminase (ACOTA), EC 2.6.1.11
   N2-Acetyl-L-ornithine + 2-Oxoglutarate ⇌ N-Acetyl-L-glutamate 5-semialdehyde + L-Glutamate  (cytosol)
   Genes: WP_030542074.1 or WP_051722727.1

12. N-acetylornithine deacetylase (NACODA)
   N-Acetyl-L-glutamate 5-semialdehyde + H2O → Acetate + L-Glutamate 5-semialdehyde  (cytosol)
   Genes: WP_030542168.1 or WP_078843790.1

13. Glutamate 5-kinase (GLU5K), EC 2.7.2.11
   ATP + L-Glutamate → ADP + L-Glutamate 5-phosphate  (cytosol)
   Genes: WP_078843776.1

14. Glutamate-5-semialdehyde dehydrogenase (G5SD), EC 1.2.1.41
   L-Glutamate 5-phosphate + H+ + NADPH → L-Glutamate 5-semialdehyde + NADP+ + Phosphate  (cytosol)
   Genes: WP_051723234.1

15. Glutamate 5 semialdehyde dehydrogenase (G5SD2), EC 1.2.1.41
   L-Glutamate 5-phosphate + H+ + NADH → L-Glutamate 5-semialdehyde + NAD+ + Phosphate  (cytosol)
   Genes: WP_051723234.1

16. 2-keto-4-methylthiobutyrate transamination (UNK3), EC 2.6.1.5, 2.6.1.57
   L-Glutamate + 2-keto-4-methylthiobutyrate → 2-Oxoglutarate + L-Methionine  (cytosol)
   Genes: WP_030544965.1

17. 4-aminobutyrate transaminase (ABTA), EC 2.6.1.19
   4-Aminobutanoate + 2-Oxoglutarate → L-Glutamate + Succinic semialdehyde  (cytosol)
   Genes: WP_030544472.1 or WP_051722515.1

18. Succinate-semialdehyde dehydrogenase (NAD) (SSALx), EC 1.2.1.24
   H2O + NAD+ + Succinic semialdehyde → 2 H+ + NADH + Succinate  (cytosol)
   Genes: WP_051722949.1 or (WP_030542636.1 and WP_030548212.1)

19. Succinate-semialdehyde dehydrogenase (NADP) (SSALy), EC 1.2.1.79
   H2O + NADP+ + Succinic semialdehyde → 2 H+ + NADPH + Succinate  (cytosol)
   Genes: WP_030542240.1 or WP_030542636.1 or WP_030548212.1 or WP_051722949.1 or (WP_030542636.1 and WP_030548212.1)

20. Putrescine Transaminase (PTRCTA), EC 2.6.1.82
   2-Oxoglutarate + Putrescine → 4-Aminobutanal + L-Glutamate  (cytosol)
   Genes: WP_051722727.1

21. Aminobutyraldehyde dehydrogenase (ABUTD), EC 1.2.1.3
   4-Aminobutanal + H2O + NAD+ → 4-Aminobutanoate + 2 H+ + NADH  (cytosol)
   Genes: WP_030543911.1 or WP_030544478.1 or WP_037678079.1 or WP_078843861.1

22. Pyrroline-5-carboxylate reductase (P5CR), EC 1.5.1.2
   1-Pyrroline-5-carboxylate + 2 H+ + NADPH → NADP+ + L-Proline  (cytosol)
   Genes: WP_030548896.1

23. Proline dehydrogenase (PROD2), EC 1.5.99.8
   FAD + L-Proline → 1-Pyrroline-5-carboxylate + FADH2 + H+  (cytosol)
   Genes: WP_030546565.1

24. Pyrroline-5-carboxylate reductase(nadh) (P5CRx), EC 1.5.99.8
   1-Pyrroline-5-carboxylate + 2 H+ + NADH → NAD+ + L-Proline  (cytosol)
   Genes: WP_030548896.1

25. Adenosylmethionine decarboxylase (ADMDC), EC 4.1.1.50
   S-Adenosyl-L-methionine + H+ → S-Adenosylmethioninamine + CO2  (cytosol)

26. Spermidine synthase (SPMS), EC 2.5.1.16
   S-Adenosylmethioninamine + Putrescine → 5-Methylthioadenosine + H+ + Spermidine  (cytosol)
   Genes: WP_030542337.1 or WP_030547572.1

27. 5  methylthioadenosine phosphorylase (MTAP), EC 2.4.2.28
   5-Methylthioadenosine + Phosphate → Adenine + 5-Methylthio-5-deoxy-D-ribose 1-phosphate  (cytosol)
   Genes: WP_030546394.1

28. 5-methylthioribose-1-phosphate isomerase (MTRI), EC 5.3.1.23
   5-Methylthio-5-deoxy-D-ribose 1-phosphate ⇌ 5-Methylthio-5-deoxy-D-ribulose 1-phosphate  (cytosol)
   Genes: WP_030548520.1

29. 5-Methylthio-5-deoxy-D-ribulose 1-phosphate dehydratase (MDRPD), EC 4.2.1.109
   5-Methylthio-5-deoxy-D-ribulose 1-phosphate → H2O + 2,3-diketo-5-methylthio-1-phosphopentane  (cytosol)

30. 2,3-diketo-5-methylthio-1-phosphopentane degradation reaction (DKMPPD)
   H2O + O2 + 2,3-diketo-5-methylthio-1-phosphopentane → Formate + 2 H+ + Phosphate + 2-keto-4-methylthiobutyrate  (cytosol)

31. 2 3 diketo 5 methylthio 1 phosphopentane degradation reaction (DKMPPD2)
   3 H2O + 2,3-diketo-5-methylthio-1-phosphopentane → Formate + 6 H+ + Phosphate + 2-keto-4-methylthiobutyrate  (cytosol)

32. Agmatinase (AGMT), EC 3.5.3.11
   Agmatine + H2O → Putrescine + Urea  (cytosol)
   Genes: WP_030547406.1 or WP_051722416.1

33. Aminopeptidase (pro-gly) (AMPTASEPG)
   H2O + L-Prolinylglycine → Glycine + L-Proline  (cytosol)
   Genes: WP_030542854.1 or WP_030543078.1

34. Carbamoyl-phosphate synthase (glutamine-hydrolysing) (CBPS), EC 6.3.5.5
   2 ATP + L-Glutamine + H2O + Bicarbonate → 2 ADP + Carbamoyl phosphate + L-Glutamate + 2 H+ + Phosphate  (cytosol)
   Genes: WP_030541933.1 or WP_030541934.1